EMBL GEMs Cohnella thermotolerans DSM 17683: Glycerophospholipid metabolism
Organism: Cohnella thermotolerans DSM 17683
96 reactions and 16 genes.
The model file names no subsystems; reactions are grouped by the subsystem or pathway that their identifiers have in BiGG, VMH, KEGG or MetaCyc, so a group may be only a fragment of its pathway.

1. 2-acyl-glycerophospho-ethanolamine acyltransferase (n-C14:1) (2AGPEAT141)
   2-Acyl-sn-glycero-3-phosphoethanolamine (n-C14:1) + ATP + Tetradecenoate (n-C14:1) => AMP + Phosphatidylethanolamine (ditetradec-7-enoyl, n-C14:1) + Diphosphate  (cytosol)

2. Acyl-(acyl carrier protein):phosphate acyltransferase (C12:0) (ACPPAT120)
   Dodecanoyl-ACP (n-C12:0ACP) + H+ + Phosphate => Acyl carrier protein + Dodecanoly-phosphate (n-C12:0)  (cytosol)
   Genes: WP_027090924.1

3. Acyl-phosphate:glycerol-3-phosphate acyltransferase (C12:0) (APG3PAT120)
   Dodecanoly-phosphate (n-C12:0) + Glycerol 3-phosphate => 1-dodecanoyl-sn-glycerol 3-phosphate + H+ + Phosphate  (cytosol)
   Genes: WP_027093669.1

4. 1-tetradecanoyl-sn-glycerol 3-phosphate O-acyltransferase (n-C12:0) (AGPAT120), EC 2.3.1.51
   1-dodecanoyl-sn-glycerol 3-phosphate + Dodecanoyl-ACP (n-C12:0ACP) => Acyl carrier protein + 1,2-didodecanoyl-sn-glycerol 3-phosphate  (cytosol)
   Genes: WP_027093675.1

5. CDP-diacylglycerol synthetase (n-C12:0) (DASYN120), EC 2.7.7.41
   CTP + H+ + 1,2-didodecanoyl-sn-glycerol 3-phosphate => CDP-1,2-didodecanoylglycerol + Diphosphate  (cytosol)
   Genes: WP_027090823.1

6. Phosphatidylserine syntase (n-C12:0) (PSSA120), EC 2.7.8.8
   CDP-1,2-didodecanoylglycerol + L-Serine => CMP + H+ + Phosphatidylserine (didodecanoyl, n-C12:0)  (cytosol)
   Genes: WP_027093387.1

7. Phosphatidylserine decarboxylase (n-C12:0) (PSD120), EC 4.1.1.65
   H+ + Phosphatidylserine (didodecanoyl, n-C12:0) => CO2 + Phosphatidylethanolamine (didodecanoyl, n-C12:0)  (cytosol)
   Genes: WP_027094026.1

8. Acyl-(acyl carrier protein):phosphate acyltransferase (C14:0) (ACPPAT140)
   H+ + Myristoyl-ACP (n-C14:0ACP) + Phosphate => Acyl carrier protein + Tetradecanoyl-phosphate (n-C14:0)  (cytosol)
   Genes: WP_027090924.1

9. Acyl-phosphate:glycerol-3-phosphate acyltransferase (C14:0) (APG3PAT140)
   Glycerol 3-phosphate + Tetradecanoyl-phosphate (n-C14:0) => 1-tetradecanoyl-sn-glycerol 3-phosphate + H+ + Phosphate  (cytosol)
   Genes: WP_027093669.1

10. 1-tetradecanoyl-sn-glycerol 3-phosphate O-acyltransferase (n-C14:0) (AGPAT140), EC 2.3.1.51
   1-tetradecanoyl-sn-glycerol 3-phosphate + Myristoyl-ACP (n-C14:0ACP) => Acyl carrier protein + 1,2-ditetradecanoyl-sn-glycerol 3-phosphate  (cytosol)
   Genes: WP_027093675.1

11. CDP-diacylglycerol synthetase (n-C14:0) (DASYN140), EC 2.7.7.41
   CTP + H+ + 1,2-ditetradecanoyl-sn-glycerol 3-phosphate => CDP-1,2-ditetradecanoylglycerol + Diphosphate  (cytosol)
   Genes: WP_027090823.1

12. Phosphatidylglycerol synthase (n-C14:0) (PGSA140)
   CDP-1,2-ditetradecanoylglycerol + Glycerol 3-phosphate => CMP + H+ + Phosphatidylglycerophosphate (ditetradecanoyl, n-C14:0)  (cytosol)
   Genes: WP_027093580.1 or WP_027094284.1

13. Phosphatidylglycerol phosphate phosphatase (n-C14:0) (PGPP140)
   H2O + Phosphatidylglycerophosphate (ditetradecanoyl, n-C14:0) => Phosphatidylglycerol (ditetradecanoyl, n-C14:0) + Phosphate  (cytosol)

14. Phosphatidylserine syntase (n-C14:0) (PSSA140)
   CDP-1,2-ditetradecanoylglycerol + L-Serine => CMP + H+ + Phosphatidylserine (ditetradecanoyl, n-C14:0)  (cytosol)
   Genes: WP_027093387.1

15. Phosphatidylserine decarboxylase (n-C14:0) (PSD140)
   H+ + Phosphatidylserine (ditetradecanoyl, n-C14:0) => CO2 + Phosphatidylethanolamine (ditetradecanoyl, n-C14:0)  (cytosol)

16. Acyl-(acyl carrier protein):phosphate acyltransferase (C14:1) (ACPPAT141)
   H+ + Phosphate + Cis-tetradec-7-enoyl-[acyl-carrier protein] (n-C14:1) => Acyl carrier protein + Tetradecanoyl-phosphate (n-C14:1)  (cytosol)
   Genes: WP_027090924.1

17. Acyl-phosphate:glycerol-3-phosphate acyltransferase (C14:1) (APG3PAT141)
   Glycerol 3-phosphate + Tetradecanoyl-phosphate (n-C14:1) => 1-tetradec-7-enoyl-sn-glycerol 3-phosphate + H+ + Phosphate  (cytosol)
   Genes: WP_027093669.1

18. 1-tetradec-7-enoyl-sn-glycerol 3-phosphate O-acyltransferase (n-C14:1) (AGPAT141), EC 2.3.1.51
   1-tetradec-7-enoyl-sn-glycerol 3-phosphate + Cis-tetradec-7-enoyl-[acyl-carrier protein] (n-C14:1) => Acyl carrier protein + 1,2-ditetradec-7-enoyl-sn-glycerol 3-phosphate  (cytosol)
   Genes: WP_027093675.1

19. Acyl-(acyl carrier protein):phosphate acyltransferase (C16:0) (ACPPAT160)
   H+ + Palmitoyl-ACP (n-C16:0ACP) + Phosphate => Acyl carrier protein + Hexadecanoyl-phosphate (n-C16:0)  (cytosol)
   Genes: WP_027090924.1

20. Acyl-phosphate:glycerol-3-phosphate acyltransferase (C16:0) (APG3PAT160)
   Glycerol 3-phosphate + Hexadecanoyl-phosphate (n-C16:0) => 1-hexadecanoyl-sn-glycerol 3-phosphate + H+ + Phosphate  (cytosol)
   Genes: WP_027093669.1

21. 1-hexadecanoyl-sn-glycerol 3-phosphate O-acyltransferase (n-C16:0) (AGPAT160), EC 2.3.1.51
   1-hexadecanoyl-sn-glycerol 3-phosphate + Palmitoyl-ACP (n-C16:0ACP) => Acyl carrier protein + 1,2-dihexadecanoyl-sn-glycerol 3-phosphate  (cytosol)
   Genes: WP_027093675.1

22. CDP-diacylglycerol synthetase (n-C16:0) (DASYN160), EC 2.7.7.41
   CTP + H+ + 1,2-dihexadecanoyl-sn-glycerol 3-phosphate => CDP-1,2-dihexadecanoylglycerol + Diphosphate  (cytosol)
   Genes: WP_027090823.1

23. Phosphatidylglycerol synthase (n-C16:0) (PGSA160), EC 2.7.8.5
   CDP-1,2-dihexadecanoylglycerol + Glycerol 3-phosphate => CMP + H+ + Phosphatidylglycerophosphate (dihexadecanoyl, n-C16:0)  (cytosol)
   Genes: WP_027093580.1 or WP_027094284.1

24. Phosphatidylserine syntase (n-C16:0) (PSSA160), EC 2.7.8.8
   CDP-1,2-dihexadecanoylglycerol + L-Serine => CMP + H+ + Phosphatidylserine (dihexadecanoyl, n-C16:0)  (cytosol)
   Genes: WP_027093387.1

25. Phosphatidylserine decarboxylase (n-C16:0) (PSD160), EC 4.1.1.65
   H+ + Phosphatidylserine (dihexadecanoyl, n-C16:0) => CO2 + Phosphatidylethanolamine (dihexadecanoyl, n-C16:0)  (cytosol)
   Genes: WP_027094026.1

26. Acyl-(acyl carrier protein):phosphate acyltransferase (C16:1) (ACPPAT161)
   H+ + Cis-hexadec-9-enoyl-[acyl-carrier protein] (n-C16:1) + Phosphate => Acyl carrier protein + Hexadecanoyl-phosphate (n-C16:1)  (cytosol)
   Genes: WP_027090924.1

27. Acyl-phosphate:glycerol-3-phosphate acyltransferase (C16:1) (APG3PAT161)
   Glycerol 3-phosphate + Hexadecanoyl-phosphate (n-C16:1) => 1-hexadec-9-enoyl-sn-glycerol 3-phosphate + H+ + Phosphate  (cytosol)
   Genes: WP_027093669.1

28. 1-hexadec-7-enoyl-sn-glycerol 3-phosphate O-acyltransferase (n-C16:1) (AGPAT161), EC 2.3.1.51
   1-hexadec-9-enoyl-sn-glycerol 3-phosphate + Cis-hexadec-9-enoyl-[acyl-carrier protein] (n-C16:1) => Acyl carrier protein + 1,2-dihexadec-9-enoyl-sn-glycerol 3-phosphate  (cytosol)
   Genes: WP_027093675.1

29. CDP-diacylglycerol synthetase (n-C16:1) (DASYN161), EC 2.7.7.41
   CTP + H+ + 1,2-dihexadec-9-enoyl-sn-glycerol 3-phosphate => CDP-1,2-dihexadec-9-enoylglycerol + Diphosphate  (cytosol)
   Genes: WP_027090823.1

30. Phosphatidylglycerol synthase (n-C16:1) (PGSA161), EC 2.7.8.5
   CDP-1,2-dihexadec-9-enoylglycerol + Glycerol 3-phosphate => CMP + H+ + Phosphatidylglycerophosphate (dihexadec-9-enoyl, n-C16:1)  (cytosol)
   Genes: WP_027093580.1 or WP_027094284.1

31. Phosphatidylglycerol phosphate phosphatase (n-C16:1) (PGPP161), EC 3.1.3.27
   H2O + Phosphatidylglycerophosphate (dihexadec-9-enoyl, n-C16:1) => Phosphatidylglycerol (dihexadec-9-enoyl, n-C16:1) + Phosphate  (cytosol)

32. Phosphatidylserine syntase (n-C16:1) (PSSA161), EC 2.7.8.8
   CDP-1,2-dihexadec-9-enoylglycerol + L-Serine => CMP + H+ + Phosphatidylserine (dihexadec-9-enoyl, n-C16:1)  (cytosol)
   Genes: WP_027093387.1

33. Phosphatidylserine decarboxylase (n-C16:1) (PSD161), EC 4.1.1.65
   H+ + Phosphatidylserine (dihexadec-9-enoyl, n-C16:1) => CO2 + Phosphatidylethanolamine (dihexadec-9enoyl, n-C16:1)  (cytosol)
   Genes: WP_027094026.1

34. Acyl-(acyl carrier protein):phosphate acyltransferase (C18:0) (ACPPAT180)
   H+ + Octadecanoyl-ACP (n-C18:0ACP) + Phosphate => Acyl carrier protein + Octadecanoyl-phosphate (n-C18:0)  (cytosol)
   Genes: WP_027090924.1

35. Acyl-phosphate:glycerol-3-phosphate acyltransferase (C18:0) (APG3PAT180)
   Glycerol 3-phosphate + Octadecanoyl-phosphate (n-C18:0) => 1-octadecanoyl-sn-glycerol 3-phosphate + H+ + Phosphate  (cytosol)
   Genes: WP_027093669.1

36. 1-octadecanoyl-sn-glycerol 3-phosphate O-acyltransferase (n-C18:0) (AGPAT180), EC 2.3.1.51
   1-octadecanoyl-sn-glycerol 3-phosphate + Octadecanoyl-ACP (n-C18:0ACP) => Acyl carrier protein + 1,2-dioctadecanoyl-sn-glycerol 3-phosphate  (cytosol)
   Genes: WP_027093675.1

37. CDP-diacylglycerol synthetase (n-C18:0) (DASYN180), EC 2.7.7.41
   CTP + H+ + 1,2-dioctadecanoyl-sn-glycerol 3-phosphate => CDP-1,2-dioctadecanoylglycerol + Diphosphate  (cytosol)
   Genes: WP_027090823.1

38. Phosphatidylglycerol synthase (n-C18:0) (PGSA180), EC 2.7.8.5
   CDP-1,2-dioctadecanoylglycerol + Glycerol 3-phosphate => CMP + H+ + Phosphatidylglycerophosphate (dioctadecanoyl, n-C18:0)  (cytosol)
   Genes: WP_027093580.1 or WP_027094284.1

39. Phosphatidylserine syntase (n-C18:0) (PSSA180), EC 2.7.8.8
   CDP-1,2-dioctadecanoylglycerol + L-Serine => CMP + H+ + Phosphatidylserine (dioctadecanoyl, n-C18:0)  (cytosol)
   Genes: WP_027093387.1

40. Phosphatidylserine decarboxylase (n-C18:0) (PSD180), EC 4.1.1.65
   H+ + Phosphatidylserine (dioctadecanoyl, n-C18:0) => CO2 + Phosphatidylethanolamine (dioctadecanoyl, n-C18:0)  (cytosol)
   Genes: WP_027094026.1

41. Acyl-(acyl carrier protein):phosphate acyltransferase (C18:1) (ACPPAT181)
   H+ + Cis-octadec-11-enoyl-[acyl-carrier protein] (n-C18:1) + Phosphate => Acyl carrier protein + Octadecanoyl-phosphate (n-C18:1)  (cytosol)
   Genes: WP_027090924.1

42. Acyl-phosphate:glycerol-3-phosphate acyltransferase (C18:1) (APG3PAT181)
   Glycerol 3-phosphate + Octadecanoyl-phosphate (n-C18:1) => 1-octadec-11-enoyl-sn-glycerol 3-phosphate + H+ + Phosphate  (cytosol)
   Genes: WP_027093669.1

43. 1-octadec-7-enoyl-sn-glycerol 3-phosphate O-acyltransferase (n-C18:1) (AGPAT181), EC 2.3.1.51
   1-octadec-11-enoyl-sn-glycerol 3-phosphate + Cis-octadec-11-enoyl-[acyl-carrier protein] (n-C18:1) => Acyl carrier protein + 1,2-dioctadec-11-enoyl-sn-glycerol 3-phosphate  (cytosol)
   Genes: WP_027093675.1

44. CDP-diacylglycerol synthetase (n-C18:1) (DASYN181), EC 2.7.7.41
   CTP + H+ + 1,2-dioctadec-11-enoyl-sn-glycerol 3-phosphate => CDP-1,2-dioctadec-11-enoylglycerol + Diphosphate  (cytosol)
   Genes: WP_027090823.1

45. Phosphatidylserine syntase (n-C18:1) (PSSA181), EC 2.7.8.8
   CDP-1,2-dioctadec-11-enoylglycerol + L-Serine => CMP + H+ + Phosphatidylserine (dioctadec-11-enoyl, n-C18:1)  (cytosol)
   Genes: WP_027093387.1

46. Phosphatidylserine decarboxylase (n-C18:1) (PSD181), EC 4.1.1.65
   H+ + Phosphatidylserine (dioctadec-11-enoyl, n-C18:1) => CO2 + Phosphatidylethanolamine (dioctadec-11-enoyl, n-C18:1)  (cytosol)
   Genes: WP_027094026.1

47. Aldose reductase (acetol) (ALR4x)
   Acetol + H+ + NADH => (R)-Propane-1,2-diol + NAD+  (cytosol)
   Genes: WP_051318270.1

48. Diacylglycerol kinase (n-C14:0) (DAGK140)
   1,2-Diacyl-sn-glycerol (ditetradecanoyl, n-C14:0) + ATP => ADP + H+ + 1,2-ditetradecanoyl-sn-glycerol 3-phosphate  (cytosol)
   Genes: WP_027094195.1 or WP_051317973.1

49. Diacylglycerol kinase (n-C16:0) (DAGK160), EC 2.7.1.107
   1,2-Diacyl-sn-glycerol (dihexadecanoyl, n-C16:0) + ATP => ADP + H+ + 1,2-dihexadecanoyl-sn-glycerol 3-phosphate  (cytosol)
   Genes: WP_027094195.1 or WP_051317973.1

50. Diacylglycerol kinase (n-C18:1) (DAGK181)
   1,2-Diacyl-sn-glycerol (dioctadec-11-enoyl, n-C18:1) + ATP => ADP + H+ + 1,2-dioctadec-11-enoyl-sn-glycerol 3-phosphate  (cytosol)
   Genes: WP_027094195.1 or WP_051317973.1

51. Glycerophosphodiester phosphodiesterase (Glycerophosphoinositol) (GPDDA5), EC 3.1.4.44
   Sn-Glycero-3-phospho-1-inositol + H2O => Glycerol 3-phosphate + H+ + Myo-Inositol  (cytosol)
   Genes: WP_051317960.1

52. Glycerol-3-phosphate acyltransferase (C12:0) (G3PAT120), EC 2.3.1.15
   Dodecanoyl-ACP (n-C12:0ACP) + Glycerol 3-phosphate => 1-dodecanoyl-sn-glycerol 3-phosphate + Acyl carrier protein  (cytosol)
   Genes: WP_027090924.1

53. Glycerol-3-phosphate acyltransferase (C14:0) (G3PAT140), EC 2.3.1.15
   Glycerol 3-phosphate + Myristoyl-ACP (n-C14:0ACP) => 1-tetradecanoyl-sn-glycerol 3-phosphate + Acyl carrier protein  (cytosol)
   Genes: WP_027090924.1

54. Glycerol-3-phosphate acyltransferase (C16:0) (G3PAT160), EC 2.3.1.15
   Glycerol 3-phosphate + Palmitoyl-ACP (n-C16:0ACP) => 1-hexadecanoyl-sn-glycerol 3-phosphate + Acyl carrier protein  (cytosol)
   Genes: WP_027090924.1 or WP_027093669.1

55. Glycerol-3-phosphate acyltransferase (C16:1) (G3PAT161), EC 2.3.1.15
   Glycerol 3-phosphate + Cis-hexadec-9-enoyl-[acyl-carrier protein] (n-C16:1) => 1-hexadec-9-enoyl-sn-glycerol 3-phosphate + Acyl carrier protein  (cytosol)
   Genes: WP_027090924.1 or WP_027093669.1

56. Glycerol-3-phosphate acyltransferase (C18:0) (G3PAT180), EC 2.3.1.15
   Glycerol 3-phosphate + Octadecanoyl-ACP (n-C18:0ACP) => 1-octadecanoyl-sn-glycerol 3-phosphate + Acyl carrier protein  (cytosol)
   Genes: WP_027090924.1 or WP_027093669.1

57. Glycerol-3-phosphate acyltransferase (C18:1) (G3PAT181), EC 2.3.1.15
   Glycerol 3-phosphate + Cis-octadec-11-enoyl-[acyl-carrier protein] (n-C18:1) => 1-octadec-11-enoyl-sn-glycerol 3-phosphate + Acyl carrier protein  (cytosol)
   Genes: WP_027090924.1 or WP_027093669.1

58. Glycerol-3-phosphate dehydrogenase (NAD) (G3PD1), EC 1.1.1.94
   Glycerol 3-phosphate + NAD+ <=> Dihydroxyacetone phosphate + H+ + NADH  (cytosol)
   Genes: WP_027093668.1

59. Glycerol 3 phosphate dehydrogenase  menaquinone 7 (G3PD4)
   Glycerol 3-phosphate + Menaquinone 7 => Dihydroxyacetone phosphate + Menaquinol 7  (cytosol)
   Genes: WP_027091401.1

60. Lysophospholipase L2 (2-acylglycerophosphoethanolamine, n-C16:0) (LPLIPAL2E160), EC 3.1.1.5
   2-Acyl-sn-glycero-3-phosphoethanolamine (n-C16:0) + H2O => Sn-Glycero-3-phosphoethanolamine + H+ + Hexadecanoate (n-C16:0)  (cytosol)
   Genes: WP_051318236.1

61. Glycerophosphodiester phosphodiesterase (Glycerophosphoethanolamine) (GPDDA2), EC 3.1.4.46
   Sn-Glycero-3-phosphoethanolamine + H2O => Ethanolamine + Glycerol 3-phosphate + H+  (cytosol)
   Genes: WP_027092230.1 or WP_051317960.1

62. 2-acyl-glycerophospho-glycerol acyltransferase (n-C16:0) (2AGPGAT160)
   2-Acyl-sn-glycero-3-phosphoglycerol (n-C16:0) + ATP + Hexadecanoate (n-C16:0) => AMP + Phosphatidylglycerol (dihexadecanoyl, n-C16:0) + Diphosphate  (cytosol)

63. Lysophospholipase L2 (2-acylglycerophosphoethanolamine, n-C18:0) (LPLIPAL2E180), EC 3.1.1.5
   2-Acyl-sn-glycero-3-phosphoethanolamine (n-C18:0) + H2O => Sn-Glycero-3-phosphoethanolamine + H+ + Octadecanoate (n-C18:0)  (cytosol)
   Genes: WP_051318236.1

64. 2-acyl-glycerophospho-glycerol acyltransferase (n-C18:0) (2AGPGAT180)
   2-Acyl-sn-glycero-3-phosphoglycerol (n-C18:0) + ATP + Octadecanoate (n-C18:0) => AMP + Phosphatidylglycerol (dioctadecanoyl, n-C18:0) + Diphosphate  (cytosol)

65. Lysophospholipase L2 (2-acylglycerophosphoglycerol, n-C18:0) (LPLIPAL2G180)
   2-Acyl-sn-glycero-3-phosphoglycerol (n-C18:0) + H2O => Glycerophosphoglycerol + H+ + Octadecanoate (n-C18:0)  (cytosol)

66. Glycerophosphodiester phosphodiesterase (Glycerophosphoglycerol) (GPDDA4), EC 3.1.4.46
   Glycerophosphoglycerol + H2O => Glycerol + Glycerol 3-phosphate + H+  (cytosol)
   Genes: WP_027092230.1 or WP_051317960.1

67. Phosphatidate phosphatase (periplasmic, n-C14:0) (PAPA140pp)
   H2O + 1,2-ditetradecanoyl-sn-glycerol 3-phosphate => 1,2-Diacyl-sn-glycerol (ditetradecanoyl, n-C14:0) + Phosphate  (periplasm)

68. Phosphatidate phosphatase (periplasmic, n-C16:0) (PAPA160pp), EC 3.1.3.4
   H2O + 1,2-dihexadecanoyl-sn-glycerol 3-phosphate => 1,2-Diacyl-sn-glycerol (dihexadecanoyl, n-C16:0) + Phosphate  (periplasm)

69. Phosphatidate phosphatase (periplasmic, n-C18:1) (PAPA181pp)
   H2O + 1,2-dioctadec-11-enoyl-sn-glycerol 3-phosphate => 1,2-Diacyl-sn-glycerol (dioctadec-11-enoyl, n-C18:1) + Phosphate  (periplasm)

70. Phosphatidylglycerol phosphate phosphatase (periplasm, n-C14:0) (PGPP140pp)
   H2O + Phosphatidylglycerophosphate (ditetradecanoyl, n-C14:0) => Phosphatidylglycerol (ditetradecanoyl, n-C14:0) + Phosphate  (periplasm)

71. Phospholipase A2 (phosphatidylglycerol, n-C14:0) (periplasm) (PLIPA2G140pp)
   H2O + Phosphatidylglycerol (ditetradecanoyl, n-C14:0) => 1-Acyl-sn-glycero-3-phosphoglycerol (n-C14:0) + H+ + Tetradecanoate (n-C14:0)  (periplasm)

72. Lysophospholipase L1 (2-acylglycerophosphoglycerol, n-C14:0) (periplasm) (LPLIPAL1G140pp)
   1-Acyl-sn-glycero-3-phosphoglycerol (n-C14:0) + H2O => Glycerophosphoglycerol + H+ + Tetradecanoate (n-C14:0)  (periplasm)

73. Phosphatidylglycerol phosphate phosphatase (periplasm, n-C16:0) (PGPP160pp), EC 3.1.3.27
   H2O + Phosphatidylglycerophosphate (dihexadecanoyl, n-C16:0) => Phosphatidylglycerol (dihexadecanoyl, n-C16:0) + Phosphate  (periplasm)

74. Phospholipase A1 (phosphatidylglycerol, n-C16:0) (periplasm) (PLIPA1G160pp)
   H2O + Phosphatidylglycerol (dihexadecanoyl, n-C16:0) => 2-Acyl-sn-glycero-3-phosphoglycerol (n-C16:0) + H+ + Hexadecanoate (n-C16:0)  (periplasm)

75. Phospholipase A2 (phosphatidylglycerol, n-C16:0) (periplasm) (PLIPA2G160pp)
   H2O + Phosphatidylglycerol (dihexadecanoyl, n-C16:0) => 1-Acyl-sn-glycero-3-phosphoglycerol (n-C16:0) + H+ + Hexadecanoate (n-C16:0)  (periplasm)

76. Lysophospholipase L1 (2-acylglycerophosphoglycerol, n-C16:0) (periplasm) (LPLIPAL1G160pp)
   1-Acyl-sn-glycero-3-phosphoglycerol (n-C16:0) + H2O => Glycerophosphoglycerol + H+ + Hexadecanoate (n-C16:0)  (periplasm)

77. Phosphatidylglycerol phosphate phosphatase (periplasm, n-C16:1) (PGPP161pp), EC 3.1.3.27
   H2O + Phosphatidylglycerophosphate (dihexadec-9-enoyl, n-C16:1) => Phosphatidylglycerol (dihexadec-9-enoyl, n-C16:1) + Phosphate  (periplasm)

78. Phospholipase A2 (phosphatidylglycerol, n-C16:1) (periplasm) (PLIPA2G161pp)
   H2O + Phosphatidylglycerol (dihexadec-9-enoyl, n-C16:1) => 1-Acyl-sn-glycero-3-phosphoglycerol (n-C16:1) + H+ + Hexadecenoate (n-C16:1)  (periplasm)

79. Lysophospholipase L1 (2-acylglycerophosphoglycerol, n-C16:1) (periplasm) (LPLIPAL1G161pp)
   1-Acyl-sn-glycero-3-phosphoglycerol (n-C16:1) + H2O => Glycerophosphoglycerol + H+ + Hexadecenoate (n-C16:1)  (periplasm)

80. Phosphatidylglycerol phosphate phosphatase (periplasm, n-C18:0) (PGPP180pp), EC 3.1.3.27
   H2O + Phosphatidylglycerophosphate (dioctadecanoyl, n-C18:0) => Phosphatidylglycerol (dioctadecanoyl, n-C18:0) + Phosphate  (periplasm)

81. Phospholipase A1 (phosphatidylglycerol, n-C18:0) (periplasm) (PLIPA1G180pp)
   H2O + Phosphatidylglycerol (dioctadecanoyl, n-C18:0) => 2-Acyl-sn-glycero-3-phosphoglycerol (n-C18:0) + H+ + Octadecanoate (n-C18:0)  (periplasm)

82. Phospholipase A1 (phosphatidylethanolamine, n-C14:1) (periplasm) (PLIPA1E141pp)
   H2O + Phosphatidylethanolamine (ditetradec-7-enoyl, n-C14:1) => 2-Acyl-sn-glycero-3-phosphoethanolamine (n-C14:1) + H+ + Tetradecenoate (n-C14:1)  (periplasm)

83. Phospholipase A1 (phosphatidylethanolamine, n-C16:0) (periplasm) (PLIPA1E160pp), EC 3.1.1.32
   H2O + Phosphatidylethanolamine (dihexadecanoyl, n-C16:0) => 2-Acyl-sn-glycero-3-phosphoethanolamine (n-C16:0) + H+ + Hexadecanoate (n-C16:0)  (periplasm)

84. Phospholipase A1 (phosphatidylethanolamine, n-C18:0) (periplasm) (PLIPA1E180pp), EC 3.1.1.32
   H2O + Phosphatidylethanolamine (dioctadecanoyl, n-C18:0) => 2-Acyl-sn-glycero-3-phosphoethanolamine (n-C18:0) + H+ + Octadecanoate (n-C18:0)  (periplasm)

85. Phospholipase A2 (phosphatidate, n-C12:0) (periplasm) (PLIPA2A120pp), EC 3.1.1.4
   H2O + 1,2-didodecanoyl-sn-glycerol 3-phosphate => 1-dodecanoyl-sn-glycerol 3-phosphate + Dodecanoate (n-C12:0) + H+  (periplasm)

86. Lysophospholipase L1 (2-acylglycerophosphotidate, n-C12:0) (periplasm) (LPLIPAL1A120pp), EC 3.1.1.5
   1-dodecanoyl-sn-glycerol 3-phosphate + H2O => Dodecanoate (n-C12:0) + Glycerol 3-phosphate + H+  (periplasm)

87. Phospholipase A2 (phosphatidate, n-C14:1) (periplasm) (PLIPA2A141pp), EC 3.1.1.4
   H2O + 1,2-ditetradec-7-enoyl-sn-glycerol 3-phosphate => 1-tetradec-7-enoyl-sn-glycerol 3-phosphate + H+ + Tetradecenoate (n-C14:1)  (periplasm)

88. Lysophospholipase L1 (2-acylglycerophosphotidate, n-C14:1) (periplasm) (LPLIPAL1A141pp), EC 3.1.1.5
   1-tetradec-7-enoyl-sn-glycerol 3-phosphate + H2O => Glycerol 3-phosphate + H+ + Tetradecenoate (n-C14:1)  (periplasm)

89. Phospholipase A2 (phosphatidylethanolamine, n-C12:0) (periplasm) (PLIPA2E120pp)
   H2O + Phosphatidylethanolamine (didodecanoyl, n-C12:0) => 1-Acyl-sn-glycero-3-phosphoethanolamine (n-C12:0) + Dodecanoate (n-C12:0) + H+  (periplasm)

90. Lysophospholipase L1 (2-acylglycerophosphoethanolamine, n-C12:0) (periplasm) (LPLIPAL1E120pp)
   1-Acyl-sn-glycero-3-phosphoethanolamine (n-C12:0) + H2O => Dodecanoate (n-C12:0) + Sn-Glycero-3-phosphoethanolamine + H+  (periplasm)

91. Phospholipase A2 (phosphatidylethanolamine, n-C14:0) (periplasm) (PLIPA2E140pp)
   H2O + Phosphatidylethanolamine (ditetradecanoyl, n-C14:0) => 1-Acyl-sn-glycero-3-phosphoethanolamine (n-C14:0) + H+ + Tetradecanoate (n-C14:0)  (periplasm)

92. Lysophospholipase L1 (2-acylglycerophosphoethanolamine, n-C14:0) (periplasm) (LPLIPAL1E140pp)
   1-Acyl-sn-glycero-3-phosphoethanolamine (n-C14:0) + H2O => Sn-Glycero-3-phosphoethanolamine + H+ + Tetradecanoate (n-C14:0)  (periplasm)

93. Phospholipase A2 (phosphatidylethanolamine, n-C16:1) (periplasm) (PLIPA2E161pp)
   H2O + Phosphatidylethanolamine (dihexadec-9enoyl, n-C16:1) => 1-Acyl-sn-glycero-3-phosphoethanolamine (n-C16:1) + H+ + Hexadecenoate (n-C16:1)  (periplasm)

94. Lysophospholipase L1 (2-acylglycerophosphoethanolamine, n-C16:1) (periplasm) (LPLIPAL1E161pp)
   1-Acyl-sn-glycero-3-phosphoethanolamine (n-C16:1) + H2O => Sn-Glycero-3-phosphoethanolamine + H+ + Hexadecenoate (n-C16:1)  (periplasm)

95. Phospholipase A2 (phosphatidylethanolamine, n-C18:1) (periplasm) (PLIPA2E181pp)
   H2O + Phosphatidylethanolamine (dioctadec-11-enoyl, n-C18:1) => 1-Acyl-sn-glycero-3-phosphoethanolamine (n-C18:1) + H+ + Octadecenoate (n-C18:1)  (periplasm)

96. Lysophospholipase L1 (2-acylglycerophosphoethanolamine, n-C18:1) (periplasm) (LPLIPAL1E181pp)
   1-Acyl-sn-glycero-3-phosphoethanolamine (n-C18:1) + H2O => Sn-Glycero-3-phosphoethanolamine + H+ + Octadecenoate (n-C18:1)  (periplasm)

Genes: WP_027090924.1, WP_027093675.1, WP_051318270.1, WP_027093669.1, WP_027094195.1, WP_051317973.1, WP_027090823.1, WP_027093668.1, WP_027091401.1, WP_027092230.1, WP_051317960.1, WP_051318236.1, WP_027093580.1, WP_027094284.1, WP_027094026.1, WP_027093387.1